Pathway: Ribosome biogenesis in eukaryotes - Yersinia massiliensis
KEGG pathway yma03008
Organism: Yersinia massiliensis (Prokaryotes > Bacteria > Enterobacteria > Yersinia)
The steps and any description are KEGG's general ones. This genome's genes are matched to them by orthology.
Class: Genetic Information Processing > Translation

[Genes]
* DA391_05515: ribonuclease III [K03685; EC 3.1.26.3]
* DA391_20440: oligoribonuclease [K13288; EC 3.1.-.-]
* DA391_09945: serine protein kinase RIO [K07178; EC 2.7.11.1]
